# Carbohydrate metabolism > starch metabolism > granule initiation > initiation factor (MFP1)

Organism: Capsicum annuum
Source: MapMan bin assignment (PLAZA 5.0)

Genes assigned to this bin (1):
- CAN.G438.64

Identifier: 3.2.1.4
Parent bin: Carbohydrate metabolism > starch metabolism > granule initiation
